# Cutin, suberine and wax biosynthesis - Capsicum annuum (peppers)
KEGG pathway cann00073
Organism: Capsicum annuum (peppers) (Eukaryotes > Plants > Eudicots > Nightshade family)
Genes are placed on KEGG's reference pathway by orthology. The organism may not use every step.
Class: Metabolism > Lipid metabolism

Reactions
* Long-chain aldehyde => Alkane. Long-chain aldehyde <=> Alkane + CO (R09466, EC 4.1.99.5). Catalysed by aldehyde decarbonylase: 107844046, 107844196, 107868261, 107854358, 107844359, 107851087, 107851578.
* Hexadecanoic acid => 16-Hydroxypalmitate. Hexadecanoic acid + [Reduced NADPH---hemoprotein reductase] + Oxygen <=> 16-Hydroxypalmitate + [Oxidized NADPH---hemoprotein reductase] + H2O (R09451, EC 1.14.14.80, 1.14.-.-). Catalysed by fatty acid omega-hydroxylase: 107879240; long-chain fatty acid omega-monooxygenase: 107878194.
* Feruloyl-CoA + 16-Hydroxypalmitate => 16-Feruloyloxypalmitate. Feruloyl-CoA + 16-Hydroxypalmitate <=> CoA + 16-Feruloyloxypalmitate (R09106, EC 2.3.1.188). Catalysed by omega-hydroxypalmitate O-feruloyl transferase: 107862886, 107857273.
* 16-Hydroxypalmitate <=> 16-Oxopalmitate (R09448, EC 1.1.-.-). Catalysed by fatty acid omega-hydroxy dehydrogenase: 107861734, 107876092, 124890210.
* 16-Hydroxypalmitate => 10,16-Dihydroxyhexadecanoic acid. 16-Hydroxypalmitate + NADPH + Oxygen + H+ <=> 10,16-Dihydroxyhexadecanoic acid + NADP+ + H2O (R09460, EC 1.14.-.-). Catalysed by cytochrome P450 family 77 subfamily A: 107871386, 107851237, 107859565.
* (9Z)-Octadecenoic acid => 18-Hydroxyoleate. (9Z)-Octadecenoic acid + [Reduced NADPH---hemoprotein reductase] + Oxygen <=> 18-Hydroxyoleate + [Oxidized NADPH---hemoprotein reductase] + H2O (R09452, EC 1.14.14.80). Catalysed by long-chain fatty acid omega-monooxygenase: 107852712, 107848605, 107874613; long-chain fatty acid omega-monooxygenase: 107878194.
* 18-Hydroxyoleate <=> 18-Oxooleate (R09455, EC 1.1.-.-). Catalysed by fatty acid omega-hydroxy dehydrogenase: 107861734, 107876092, 124890210.
* 18-Hydroxyoleate => 9,10-Epoxy-18-hydroxystearate. 18-Hydroxyoleate + Lipid hydroperoxide <=> 9,10-Epoxy-18-hydroxystearate + Alcohol (R09463, EC 1.11.2.3). Catalysed by peroxygenase: 107853172, 107838798, 107838799, 107871079, 107870644, 107879604, 107879605, 124895784, 124895810, 124895831, 124896994, 124898970, 124895101, 124895731.
* Docosanoic acid => 22-Hydroxydocosanoate. Docosanoic acid + NADPH + Oxygen + H+ <=> 22-Hydroxydocosanoate + NADP+ + H2O (R09454, EC 1.14.-.-). Catalysed by fatty acid omega-hydroxylase: 107877698.
* 22-Hydroxydocosanoate <=> 22-Oxodocosanoate (R09456, EC 1.1.-.-). Catalysed by fatty acid omega-hydroxy dehydrogenase: 107861734, 107876092, 124890210.
* (9Z)-Octadecenoic acid => 9,10-Epoxystearate. (9Z)-Octadecenoic acid + Lipid hydroperoxide <=> 9,10-Epoxystearate + Alcohol (R09462, EC 1.11.2.3). Catalysed by peroxygenase: 107853172, 107838798, 107838799, 107871079, 107870644, 107879604, 107879605, 124895784, 124895810, 124895831, 124896994, 124898970, 124895101, 124895731.
* 9,10-Epoxystearate => 9,10-Epoxy-18-hydroxystearate. 9,10-Epoxystearate + NADPH + Oxygen + H+ <=> 9,10-Epoxy-18-hydroxystearate + NADP+ + H2O (R09453, EC 1.14.-.-). Catalysed by fatty acid omega-hydroxylase: 107877484, 107863865, 107876102, 107877485.
* Long-chain acyl-CoA <=> Wax ester (R09474, EC 2.3.1.20). Catalysed by diacylglycerol/phytol O-acyltransferase: 107839492.
* Long-chain acyl-CoA => Long-chain alcohol. Long-chain acyl-CoA + 2 NADPH + 2 H+ <=> Long-chain alcohol + 2 NADP+ + CoA (R10104, EC 1.2.1.84). Catalysed by alcohol-forming fatty acyl-CoA reductase: 107866310, 107879412, 107874046, 107875646, 107848361, 107841629, 107841634, 107848464, 107839938, 107845144, 107842174, 107843219, 107843220, 107874650.
